# Biosynthesis of unsaturated fatty acids - Corynebacterium cystitidis
KEGG pathway ccys01040
Organism: Corynebacterium cystitidis (Prokaryotes > Bacteria > Actinomycetota > Corynebacterium)
Genes are placed on KEGG's reference pathway by orthology. The organism may not use every step.
Class: Metabolism > Lipid metabolism

Reactions
* (6Z,9Z,12Z,15Z,18Z,21Z)-Tetracosahexaenoyl-CoA => (2E,6Z,9Z,12Z,15Z,18Z,21Z)-Tetracosaheptaenoyl-CoA. (6Z,9Z,12Z,15Z,18Z,21Z)-Tetracosahexaenoyl-CoA + Oxygen <=> (2E,6Z,9Z,12Z,15Z,18Z,21Z)-Tetracosaheptaenoyl-CoA + Hydrogen peroxide (R07934, EC 1.3.3.6). Catalysed by acyl-CoA oxidase: acx (SAMEA4530656_2529).
* (6Z,9Z,12Z,15Z,18Z)-Tetracosapentaenoyl-CoA => (2E,6Z,9Z,12Z,15Z,18Z)-Tetracosahexaenoyl-CoA. (6Z,9Z,12Z,15Z,18Z)-Tetracosapentaenoyl-CoA + Oxygen <=> (2E,6Z,9Z,12Z,15Z,18Z)-Tetracosahexaenoyl-CoA + Hydrogen peroxide (R07950, EC 1.3.3.6). Catalysed by acyl-CoA oxidase: acx.
* Palmitoyl-CoA => Hexadecanoic acid. Palmitoyl-CoA + H2O <=> CoA + Hexadecanoic acid (R01274, EC 3.1.2.20). Catalysed by acyl-CoA thioesterase II: tesB (SAMEA4530656_0971).
